DUMP biosynthesis in Leptobrachium leishanense

Class: Pyrimidine metabolism. Proteins placed by automatic annotation (unreviewed entries).

Sub-pathway: dUMP from dCTP (dUTP route)
Step 2 of 2: dUTP diphosphatase (EC 3.6.1.23). Genes: ENSLLEG00000009729.1 (A0A8C5MKB3), ENSLLEG00000011751.1 (A0A8C5MXE5), ENSLLEG00000001149.1 (A0A8C5P755), ENSLLEG00000014962.1 (A0A8C5PJ28), ENSLLEG00000018046.1 (A0A8C5PWX5), DUT (A0A8C5WEA9)
  dUTP + H2O = dUMP + diphosphate + H(+) [RHEA:10248]
